Organism: Machaerirhynchus nigripectus. Proteins placed by automatic annotation (unreviewed entries).

Member: [heparan sulfate]-glucosamine N-sulfotransferase (EC 2.8.2.8). Genes: Ndst1 (MACNIG_R00192, A0A7K6ISK8)
  alpha-D-glucosaminyl-[heparan sulfate](n) + 3'-phosphoadenylyl sulfate = N-sulfo-alpha-D-glucosaminyl-[heparan sulfate](n) + adenosine 3',5'-bisphosphate + 2 H(+) [RHEA:21980]
Member: protein xylosyltransferase (EC 2.4.2.26). Genes: Xylt2 (MACNIG_R03637, A0A7K6J1P0), Xylt1 (MACNIG_R00978, A0A7K6JHI5)
  L-seryl-[protein] + UDP-alpha-D-xylose = 3-O-(beta-D-xylosyl)-L-seryl-[protein] + UDP + H(+) [RHEA:50192]
Other members. Genes: Ndst4 (MACNIG_R02231, A0A7K6INU5), Ndst3 (MACNIG_R14444, A0A7K6J8F6), Ndst2 (MACNIG_R08222, A0A7K6JBG2)

Pathway: heparan sulfate biosynthesis (glycan metabolism) in Machaerirhynchus nigripectus.
